# Carbon fixation in photosynthetic organisms - Intestinibacter bartlettii
KEGG pathway ibr00710
Organism: Intestinibacter bartlettii (Prokaryotes > Bacteria > Clostridia > Intestinibacter)
Projected from a reference pathway through KEGG orthologs, so not all of it need apply to this organism.
Only part of this genome's gene assignments is listed here.
Class: Metabolism > Energy metabolism

[Reductive pentose phosphate cycle (Calvin cycle) (module M00165, partly present)]
(1) CO2 + D-Ribulose 1,5-bisphosphate => 3-Phospho-D-glycerate. Reaction R00024.
(2) 3-Phospho-D-glycerate => 3-Phospho-D-glyceroyl phosphate. ATP + 3-Phospho-D-glycerate <=> ADP + 3-Phospho-D-glyceroyl phosphate (R01512, EC 2.7.2.3). Catalysed by phosphoglycerate kinase: NQ514_03695.
(3) 3-Phospho-D-glyceroyl phosphate => D-Glyceraldehyde 3-phosphate. D-Glyceraldehyde 3-phosphate + Orthophosphate + NAD+ <=> 3-Phospho-D-glyceroyl phosphate + NADH + H+ (R01061, EC 1.2.1.12). Catalysed by glyceraldehyde 3-phosphate dehydrogenase (phosphorylating): gap (NQ514_03690), gap (NQ514_08980).
(4) D-Glyceraldehyde 3-phosphate <=> Glycerone phosphate (R01015, EC 5.3.1.1). Catalysed by triosephosphate isomerase (TIM): tpiA (NQ514_03700).
(5) D-Glyceraldehyde 3-phosphate + Glycerone phosphate => D-Fructose 1,6-bisphosphate. D-Fructose 1,6-bisphosphate <=> Glycerone phosphate + D-Glyceraldehyde 3-phosphate (R01068, EC 4.1.2.13). Catalysed by fructose-bisphosphate aldolase, class I: NQ514_04135; fructose-bisphosphate aldolase, class II: NQ514_10120, fba (NQ514_13580).
(6) D-Fructose 1,6-bisphosphate => D-Fructose 6-phosphate. D-Fructose 1,6-bisphosphate + H2O <=> D-Fructose 6-phosphate + Orthophosphate (R00762, EC 3.1.3.11). Catalysed by fructose-1,6-bisphosphatase II: glpX (NQ514_00150); fructose-1,6-bisphosphatase III: NQ514_10900.
(7) D-Fructose 6-phosphate + D-Glyceraldehyde 3-phosphate <=> D-Erythrose 4-phosphate + D-Xylulose 5-phosphate (R01067, EC 2.2.1.1). Catalysed by transketolase: NQ514_00025, NQ514_00030, tkt (NQ514_07180).
(8) D-Erythrose 4-phosphate + Glycerone phosphate => Sedoheptulose 1,7-bisphosphate. Sedoheptulose 1,7-bisphosphate <=> Glycerone phosphate + D-Erythrose 4-phosphate (R01829, EC 4.1.2.13). Catalysed by fructose-bisphosphate aldolase, class I: NQ514_04135; fructose-bisphosphate aldolase, class II: NQ514_10120, fba.
(9) From the product of step 7: D-Erythrose 4-phosphate + D-Fructose 6-phosphate => Sedoheptulose 7-phosphate + D-Glyceraldehyde 3-phosphate. Sedoheptulose 7-phosphate + D-Glyceraldehyde 3-phosphate <=> D-Erythrose 4-phosphate + D-Fructose 6-phosphate (R08575, EC 2.2.1.2). Catalysed by transaldolase: fsa (NQ514_07175).
(10) From the product of step 8: Sedoheptulose 1,7-bisphosphate => Sedoheptulose 7-phosphate. Reaction R01845.
(11) Sedoheptulose 7-phosphate + D-Glyceraldehyde 3-phosphate <=> D-Ribose 5-phosphate + D-Xylulose 5-phosphate (R01641, EC 2.2.1.1). Catalysed by transketolase: NQ514_00025, NQ514_00030, tkt.
(12) D-Ribose 5-phosphate <=> D-Ribulose 5-phosphate (R01056, EC 5.3.1.6). Catalysed by ribose 5-phosphate isomerase B: rpiB (NQ514_00110).
(13) From the product of step 11: D-Xylulose 5-phosphate => D-Ribulose 5-phosphate. D-Ribulose 5-phosphate <=> D-Xylulose 5-phosphate (R01529, EC 5.1.3.1). Catalysed by ribulose-phosphate 3-epimerase: rpe (NQ514_06095).
(14) D-Ribulose 5-phosphate => D-Ribulose 1,5-bisphosphate. Reaction R01523.

[Further reactions]
Pyruvate => Phosphoenolpyruvate. ATP + Pyruvate + Orthophosphate <=> AMP + Phosphoenolpyruvate + Diphosphate (R00206, EC 2.7.9.1). Catalysed by pyruvate, orthophosphate dikinase: ppdK (NQ514_10330).
